A KEGG organism pathway
Organism: Corynebacterium heidelbergense (Prokaryotes > Bacteria > Actinomycetota > Corynebacterium)
The steps and any description are KEGG's general ones. This genome's genes are matched to them by orthology.

Reactions:
- L-Leucine <=> 4-Methyl-2-oxopentanoate. L-Leucine + 2-Oxoglutarate <=> 4-Methyl-2-oxopentanoate + L-Glutamate (R01090, EC 2.6.1.42). Catalysed by branched-chain amino acid aminotransferase: ilvE2 (CHEID_03890), ilvE3 (CHEID_08110).
- Enzyme N6-(dihydrolipoyl)lysine => Enzyme N6-(lipoyl)lysine. Enzyme N6-(dihydrolipoyl)lysine + NAD+ <=> Enzyme N6-(lipoyl)lysine + NADH + H+ (R07618, EC 1.8.1.4). Catalysed by dihydrolipoyl dehydrogenase: lpd (CHEID_09615).
- 3-Methylbutanoyl-CoA => 3-Methylcrotonyl-CoA. 3-Methylbutanoyl-CoA + FAD <=> 3-Methylcrotonyl-CoA + FADH2 (R04095, EC 1.3.8.7). Catalysed by acyl-CoA dehydrogenase: acrC1 (CHEID_01520).
- Propanoyl-CoA => (S)-Methylmalonyl-CoA. ATP + Propanoyl-CoA + HCO3- <=> ADP + Orthophosphate + (S)-Methylmalonyl-CoA (R01859, EC 6.4.1.3). Catalysed by acetyl-CoA/propionyl-CoA/long-chain acyl-CoA carboxylase, biotin carboxylase, biotin carboxyl carrier protein: accC (CHEID_08500); propionyl-CoA/long-chain acyl-CoA carboxylase carboxyl transferase subunit: accD2 (CHEID_08475).
- (S)-2-Methylbutanoyl-CoA => 2-Methylbut-2-enoyl-CoA. (S)-2-Methylbutanoyl-CoA + Acceptor <=> 2-Methylbut-2-enoyl-CoA + Reduced acceptor (R03172, EC 1.3.8.7). Catalysed by acyl-CoA dehydrogenase: acrC1.
- 2-Methylbut-2-enoyl-CoA => (2S,3S)-3-Hydroxy-2-methylbutanoyl-CoA. (2S,3S)-3-Hydroxy-2-methylbutanoyl-CoA <=> 2-Methylbut-2-enoyl-CoA + H2O (R04204, EC 4.2.1.17). Catalysed by enoyl-CoA hydratase: echA1 (CHEID_02005); 3-hydroxyacyl-CoA dehydrogenase / enoyl-CoA hydratase / 3-hydroxybutyryl-CoA epimerase: fadJ (CHEID_00850).
- (2S,3S)-3-Hydroxy-2-methylbutanoyl-CoA <=> 2-Methylacetoacetyl-CoA. (2S,3S)-3-Hydroxy-2-methylbutanoyl-CoA + NAD+ <=> 2-Methylacetoacetyl-CoA + NADH + H+ (R04203, EC 1.1.1.35). Catalysed by 3-hydroxyacyl-CoA dehydrogenase / enoyl-CoA hydratase / 3-hydroxybutyryl-CoA epimerase: fadJ.
- Acetyl-CoA <=> Acetoacetyl-CoA. 2 Acetyl-CoA <=> CoA + Acetoacetyl-CoA (R00238, EC 2.3.1.9). Catalysed by acetyl-CoA C-acetyltransferase: fadA (CHEID_00855), fadI (CHEID_04425), CHEID_08070.
- 2-Methylpropanoyl-CoA => 2-Methylprop-2-enoyl-CoA. 2-Methylpropanoyl-CoA + Acceptor <=> 2-Methylprop-2-enoyl-CoA + Reduced acceptor (R02661, EC 1.3.8.7). Catalysed by acyl-CoA dehydrogenase: acrC1.
- 2-Methylprop-2-enoyl-CoA => (S)-3-Hydroxyisobutyryl-CoA. 2-Methylprop-2-enoyl-CoA + H2O <=> (S)-3-Hydroxyisobutyryl-CoA (R04224, EC 4.2.1.17). Catalysed by enoyl-CoA hydratase: echA1; 3-hydroxyacyl-CoA dehydrogenase / enoyl-CoA hydratase / 3-hydroxybutyryl-CoA epimerase: fadJ.
- 3-Methylcrotonyl-CoA <=> 3-Hydroxyisovaleryl-CoA. 3-Hydroxyisovaleryl-CoA <=> 3-Methylcrotonyl-CoA + H2O (R04137, EC 4.2.1.17). Catalysed by enoyl-CoA hydratase: echA1; 3-hydroxyacyl-CoA dehydrogenase / enoyl-CoA hydratase / 3-hydroxybutyryl-CoA epimerase: fadJ.
- L-Valine <=> 3-Methyl-2-oxobutanoic acid. L-Valine + 2-Oxoglutarate <=> 3-Methyl-2-oxobutanoic acid + L-Glutamate (R01214, EC 2.6.1.42). Catalysed by branched-chain amino acid aminotransferase: ilvE2, ilvE3.
- L-Isoleucine <=> (S)-3-Methyl-2-oxopentanoic acid. L-Isoleucine + 2-Oxoglutarate <=> (S)-3-Methyl-2-oxopentanoic acid + L-Glutamate (R02199, EC 2.6.1.42). Catalysed by branched-chain amino acid aminotransferase: ilvE2, ilvE3.
- L-3-Aminoisobutanoate <=> (S)-Methylmalonate semialdehyde. L-3-Aminoisobutanoate + 2-Oxoglutarate <=> (S)-Methylmalonate semialdehyde + L-Glutamate (R04188, EC 2.6.1.22). Catalysed by 4-aminobutyrate aminotransferase / (S)-3-amino-2-methylpropionate transaminase / 5-aminovalerate transaminase: gabT (CHEID_06285).

Name of this pathway: Valine, leucine and isoleucine degradation - Corynebacterium heidelbergense
KEGG pathway chei00280
Class: Metabolism > Amino acid metabolism
